AGORA2 Bacteroides salanitronis DSM 18170: Exchange/demand reaction
Organism: Bacteroides salanitronis DSM 18170
461 reactions and 109 genes.

1. Demand for ATP, Cytosolic (DM_atp_c_)
   ATP + H2O -> ADP + H+ + phosphate  (cytosol)

2. DNA replication (dreplication)
   -> DNA replication  (cytosol)
   Genes: BACSA_RS13380 and BACSA_RS03220 and BACSA_RS03260 and BACSA_RS06920 and BACSA_RS10940 and unknown genes and BACSA_RS10300 and unknown gene and BACSA_RS07080 and BACSA_RS15265 and unknown gene and BACSA_RS03090 and BACSA_RS17790 and (BACSA_RS14820 or BACSA_RS01865 or BACSA_RS02155) and (BACSA_RS17615 or BACSA_RS06460) and unknown genes and BACSA_RS16930 and unknown gene and BACSA_RS11695 and (BACSA_RS05805 or BACSA_RS12445 or BACSA_RS14190 or BACSA_RS05655 or BACSA_RS15805 or BACSA_RS11085 or BACSA_RS12870 or BACSA_RS02555 or BACSA_RS17230) and BACSA_RS00005

3. Protein biosynthesis (pbiosynthesis)
   -> Protein biosynthesis  (cytosol)
   Genes: BACSA_RS06220 and BACSA_RS10105 and BACSA_RS09980 and BACSA_RS19355 and BACSA_RS12590 and unknown gene and BACSA_RS06790 and BACSA_RS09965 and BACSA_RS09985 and BACSA_RS10025 and BACSA_RS15155 and BACSA_RS09475 and BACSA_RS10070 and unknown gene and BACSA_RS10080 and BACSA_RS09465 and unknown gene and BACSA_RS12095 and BACSA_RS10120 and BACSA_RS03795 and BACSA_RS02915 and BACSA_RS08360 and BACSA_RS10040 and BACSA_RS10095 and unknown gene and BACSA_RS13255 and BACSA_RS11115 and BACSA_RS09470 and BACSA_RS10295 and BACSA_RS10020 and BACSA_RS11615 and BACSA_RS07485 and BACSA_RS11905 and BACSA_RS08365 and unknown gene and BACSA_RS10060 and BACSA_RS05090 and BACSA_RS06225 and BACSA_RS10065 and BACSA_RS03405 and BACSA_RS01535 and BACSA_RS10085 and BACSA_RS19280 and BACSA_RS12655 and BACSA_RS12650 and BACSA_RS09975 and BACSA_RS05100 and BACSA_RS10050 and BACSA_RS12645 and BACSA_RS10055 and BACSA_RS05000 and BACSA_RS09490 and BACSA_RS10030 and BACSA_RS11455 and BACSA_RS14465 and BACSA_RS19460 and BACSA_RS00990 and BACSA_RS05095 and BACSA_RS09410 and BACSA_RS04780 and BACSA_RS10035 and BACSA_RS10090 and BACSA_RS10115 and BACSA_RS10010 and BACSA_RS10045 and BACSA_RS10075 and BACSA_RS10015 and BACSA_RS08375 and BACSA_RS09285 and BACSA_RS18085 and BACSA_RS03770 and BACSA_RS10100 and unknown gene and BACSA_RS10960 and BACSA_RS11840 and BACSA_RS10005 and BACSA_RS02920

4. RNA transcription (rtranscription)
   -> RNA transcription  (cytosol)
   Genes: (BACSA_RS11915 or BACSA_RS10570) and BACSA_RS11180 and unknown gene and BACSA_RS03240 and BACSA_RS11600 and BACSA_RS01515 and unknown gene and BACSA_RS12660 and BACSA_RS12665 and BACSA_RS13930 and BACSA_RS13710 and unknown gene and BACSA_RS09970

Boundary reactions, cytosol, leaves the system: 4-Hydroxy-benzyl alcohol; 5-deoxyribose.

Boundary reactions, cytosol, both ways: 4,5-dihydroxy-2,3-pentanedione; Produced biomass.

Boundary reactions, extracellular space, both ways: 1,2-Diacyl-sn-glycerol (dioctadecanoyl, n-C18:0); 1-hydroxy S-ibuprofen; 1-hydroxy S-ibuprofen-glucuronide; 1-OH-midazolam-glucuronide; 1-OH-midazolam; meso-2,6-Diaminoheptanedioate; 2-hydroxy-atorvastatin-acid / ortho-hydroxy-atorvastatin acid; 2-hydroxy-atorvastatin-acyl-glucuronide; 2-hydroxy-atorvastatin-lactone / ortho-hydroxy-atorvastatin lactone; 2-hydroxy-atorvastatin-lactone-glucuronide; 2-hydroxy-S-ibuprofen; 2-hydroxy S-ibuprofen-glucuronide; 2-Hydroxycarbamazepine; 2-Hydroxy Carbamazepine Glucuronide; 2-Hydroxymetronidazole; 2-Hydroxymetronidazole Glucuronide; 3-hydroxy S-ibuprofen; 3-hydroxy S-ibuprofen-glucuronide; 3-methoxy-acetaminophen; 3-Hydroxycarbamazepine; 3-Hydroxy Carbamazepine Glucuronide; 3-Hydroxydesloratadine; 3-Hydroxydesloratadine Glucuronide; 3-Hydroxy N-Desethylamiodarone (3-Hydroxy_MDEA) (M8); 3-Hydroxy N-Desethylamiodarone Glucuronide (3-Hydroxy_MDEA_Glc) (M15); 3-Hydroxymorphinan; 3-Hydroxymorphinan O-Glucuronide; 4-Aminobenzoate; 4-Dehydroxytempol; 4-Dehydroxytempol 1-O-Glucuronide; 4-OH-midazolam-glucuronide; 4-Hydroxydiclofenac; 4-Hydroxydiclofenac Glucuronide; 4-Hydroxybenzyl Ketoprofen; 4-Hydroxybenzyl Ketoprofen Glucuronide; 4-Hydroxy Levamisole (M1); 4-Hydroxy Levamisole Glucuronide; 4-Hydroxymethamphetamine; 4-Hydroxymethamphetamine Glucuronide; 4-Hydroxypropanolol; 4-Hydroxypropranolol Glucuronide; 4-Hydroxytriazolam; 4-Hydroxy Triazolam Glucuronide; 4-Hydroxyvoriconazole; 4-Hydroxyvoriconazole Glucuronide; 4-OH-midazolam; 5-Hydroxy-Sulfapyridine; 5-Hydroxy-Sulfapyridine-O-Glucuronide; 5-hydroxy-fluvastatin; 5-hydroxy-fluvastatin-glucuronide; 6-beta-OH-gliclazide; 6-beta-OH-gliclazide-glucuronide; 6-hydroxy-fluvastatin; 6-hydroxy-fluvastatin-glucuronide; 7-beta-OH-gliclazide; 7-beta-OH-gliclazide-glucuronide; 7-hydroxy-Efavirenz; 7-hydroxy-Efavirenz Glucuronide; 8,14-Dihydroxyefavirenz; 8,14-Dihydroxyefavirenz Glucuronide; 8-hydroxy-Efavirenz; 8-hydroxy-Efavirenz Glucuronide; chenodeoxycholate; N-Hydroxylated Phenacetin; N-Hydroxylated Phenacetin Glucuronide; R-6-Hydroxywarfarin; R-6-Hydroxywarfarin Glucuronate; R-7-Hydroxywarfarin; R-7-Hydroxy Warfarin Glucuronate; R-8-Hydroxywarfarin; R-8-Hydroxywarfarin Glucuronate; S-4-Hydroxywarfarin; S-4-Hydroxywarfarin Glucuronate; S-6-Hydroxywarfarin; S-6-Hydroxywarfarin Glucuronate; Acetate; Acetyl 4-Aminobenzoylglycine; Acetyl 4-Aminobenzoylglycine Glucuronide; acetaminophen/ paracetamol; Acetaminophen Glucuronide; Acetaminophen glucuronide; Adenine; Adenosine; Adenosylcobalamin; L-alanine; 4-Hydroxyalprazolam; 4-Hydroxyalprazolam Glucuronide; Alpha-Hydroxyalprazolam; Alpha-Hydroxyalprazolam Glucuronide; Desmethylalfentanil (AM14); Desmethylalfentanil Glucuronide (AM14 Glucuronide); AM1c (cyclosporine); AM1c-glucuronide (cyclosporine); N-(4-Hydroxyphenyl)Propanamide (AM5); N-(4-Hydroxyphenyl)Propanamide Glucuronide (AM5 Glucuronide); Desmethylnoralfentanil (AM6); Desmethylnoralfentanil Glucuronide (AM6 Glucuronide); Amiodarone; Carboxylamiodarone (M12); Carboxylamiodarone Glucuronide (M19); Amiodarone Glucuronide (M16); 4-Aminobenzoylglycine; 4-Aminobenzoylglycine Glucuronide; Oxidation Product Of M3 M6; Amantadine M6 Glucuronide; D-Arabinose; L-arabinose; Arabinotriose; L-arginine; L-asparagine; L-aspartate; atorvastatin-acid; atorvastatin-acyl-glucuronide / G2; atorvastatin-ether-glucuronide -G1; atorvastatin-lactone; atorvastatin-lactone-ether-glucuronide / G3; (Bis-(P-Hydroxyphenyl)-Pyridyl-2-Methane; Bis-(P-Hydroxy-Phenyl)-Pyridyl-2-Methane Glucuronide; BILR 355; BILR M10; BILR M12; BILR M14; BILR M15; BILR M16; BILR M7; Brivudine; Bosentan; Bosentan Glucuronide; Biotin; (E)-5-(2-Bromovinyl)Uracil; benzoate; Benzoic Acid Glucuronide; calcium(2+); S-carboxy ibuprofen; S-carboxy ibuprofen glucuronide; Cob(I)alamin; Cob(II)alamin; Carbamazepine; Carbamazepine Glucuronide; Cadmium; CD6168; CD6168 Glucuronide; cellobiose; Chloramphenicol; Chloramphenicol 3-Glucuronide; Cholate; cholesterol; Citrate; Chloride; Celecoxib.

Boundary reactions, extracellular space, both ways: Carboxycelecoxib; Carboxycelecoxib Glucuronide; Celecoxib Glucuronide; Clopidogrel Carboxylic Acid; Clopidogrel Acyl-Beta-D-Glucuronide; Carbon dioxide; Co2+; chromate; cerivastatin-M1; cerivastatin-M23; Cu2+; cerivastatin-M1-glucuronide; cerivastatin-M23-glucuronide; L-cysteine; Cytidine; Deaminated Amiodarone (M5); Deaminated Amiodarone Glucuronide (M14); 2-deoxyadenosine; Diclofenac; Diclofenac Acyl Glucuronide; Deoxycytidine; Di-N-Desethylamiodarone (DDEA); Di-N-Desethylamiodarone Glucuronide Conjugate (DDEA_Glc); Desmethylastemizole; Desmethylastemozole Glucuronide; Gemcitabine; 2,2-Difluorodeoxyuridine; glycochenodeoxycholate; Deoxyguanosine; Digoxin; Digoxin 16-Glucuronide; Deoxyinosine; Deleobuvir; Deleobuvir Glucuronide; 5-O-Desmethyl Donepezil; 6-O-Desmethyldonepezil; Donepezil Metabolite M11; Donepezil Metabolite M12; Donepezil Metabolite M13; Donepezil Metabolite M14; Donepezil Metabolite M9; Etravarine Dihydroxylated (M4, M5, M6); Etravarine Dihydroxylated Glucuronide; Dihydroxyvoriconazole; Dihydroxyvoriconazole Glucuronide; Deoxyuridine; Dextrorphan; Dextrorphan O-Glucuronide; Efavirenz; Efavirenz Glucuronide; Eltrombopag; Eltrombopag Glucuronide (M2); Eltrombopag M3 (Glucuronide Conjugate); Eltrombopag M4 (Glucuronide Conjugate); Estradiol c; 17beta-estradiol 3-glucosiduronic acid; Estriol c; 16-Glucuronide-estriol; Estrone cytosol; estrone 3-glucosiduronic acid; Ezetimibe; Ezetimibe Glucuronide; Fe2+; Fe3+; Folate; Formate; D-Fructose; Fumarate; fluvastatin; fluvstatin-glucuronide; des-isopropyl-dihydro-fluvastatin-tetranor; des-isopropyl-dihydro-fluvastatin-tetranor-glucuronide; D-Galactose; galactitol; D-Galacturonate; glycocholate; glucuronide-conjugate of 3-methoxy-acetaminophen; D-glucose; D-glucuronate; L-glutamine; Galantamine; Galantamine Glucuronide; L-glutamate; Glycine; Glycerol; Gemfibrozil; Gemfibrozil 1-O-Beta-Glucuronide; Gemfibrozil M1 (4-Ring Hydroxylated Metabolite); Gemfibrozil M2 (Benzyl Alcohol Metabolite); Gemfibrozil M3 (Benzoic Acid Metabolite); M3 Glucuronide; M2 Glucuronide; M1 Glucuronide; Guanosine; glucuronide-thiomethyl-acetaminophen conjugate; Oxidized glutathione; Guanine; proton; Water; Hg2+; L-histidine; Hesperetin; Hesperetin 3,7-Diglucuronide; Hesperetin 3-O-Glucuronide (Aglycone Of Hesperidin); Hesperetin 3-O-Sulfate; Hesperetin 3-O-Glucuronide 7-Sulfate; Hesperetin 7-O-Glucuronide (Aglycone Of Hesperidin); Hesperetin 7-O-Sulfate; Hesperetin 7-O-Glucuronide 3-Sulfate; Hypoxanthine; ibuprofen-S; ibuprofen acyl glucuronide; L-isoleucine; Indomethacin; Indomethacin Glucuronide; Inosine; Indinavir; Indanyl Glucuronide M1; Isocaproate; Isosorbide 5-Mononitrate; Isosorbide 5-Mononitrate 2-Beta-D-Glucuronide; Isovalerate, 3-Methylbutanoate; potassium; Ketoprofen (2-(3-Benzoylphenyl)Propionic Acid); Ketoprofen Glucuronide; L-lactate; Lactulose; Lactose; L-leucine; Losartan-E3174/ losartan-M6; Losartan; Losartan-N1-glucuronide; Losartan-M4 (glucuronide derivative); Losartan-N2-glucuronide / Losartan-M7; L-lysine; Maltose; D-Mannose; mannotriose (beta-1,4); Midazolam; Midazolam Glucuronide; Midazolam-Glucuronide; L-methionine; magnesium; Misonidazole; Misonidazole Glucuronide; Mn2+; Menaquinone 7; Menaquinone 8; Morphine; Morphine 3-Glucuronide.

Boundary reactions, extracellular space, both ways: Morphine 6-Glucuronide; Metronidazole; Metronidazole Beta-D-Glucuronide; Sodium; Nicotinate; Nicotinamide; Ammonium; Nitrate; Nisoldipine (M5); Nisoldipine (M5) Glucuronide; Norverapamil; Norverapamil Glucuronide; O2; O-Desmethylepigalantamine; O-Desmethylepigalantamine Glucuronide; O-Desmethylgalantamine; O-Desmethylgalantamine Glucuronide; Etravarine Monohydroxylated (M1, M2, M3); Etravarine Monohydroxylated Glucuronide (M7); P-Hydroxyphenobarbital; Phenobarbital O-Glucuronide; Ornithine; Orotate; Lead; L-phenylalanine; Protoheme; p-hydroxyphenylpropionic acid; 3-(3-Hydroxyphenyl)Propionate Glucuronide; Phenacetin Glucuronide; hydrogenphosphate; (R)-Pantothenate; Diphosphate; L-proline; Probenecid; Probenecid Acyl Beta-D-Glucuronide; Prontosil; Prontosil Glucuronide; Propranolol; Propranolol Glucuronide; Paroxetine Mi; Paroxetine Mii; Paroxetine Mii Glucuronide; Paroxetine Mi Glucuronide; Putrescine; pitavastatin; pitavastatin-glucuronide; pravastatin; pravastatin glucuronide; Pyridoxamine; Pyridoxal; Pyridoxal 5-phosphate; Pyridoxine; Pyruvate; R406; Lactam N-Glucuronide Of R406; R529; Glucuronide R529; R788 (Fostamatinib); Raffinose; Regorafenib; regorafenib-N-ß-glucuronide; Repaglinide; Repaglinide Acyl-Beta-D-Glucuronide; Riboflavin; L-Rhamnose; SKF 104557 (N-Despropyl Ropinirole); SKF 104557 Carbamyl Glucuronide; SKF 96990; SKF 96990 Glucuronide; Hydroxy Ropinirole; SKF 89124 Glucuronide; rosuvastatin; rosuvastatin-glucuronide; Sb-611855 (Intermediate Of M3); Sb_Y (Intermediate Of M4); SCH 488128; SCH 57871; SCH 57871 Glucuronide; L-serine; Nw 1689 (N-Dealkylated Safinamide); Nw 1689 Acyl Glucuronide; Sulfathiazole; Sulfathiazole Glucuronide; Siroheme; simvastatin-acyl-glucuronide; 2-Sulfamoylacetylphenol; 2-Sulfamoylacetylphenol Glucuronide; simvastatin dihydroxy acid form; SN-38; SN38 glucuronide; sulfate; Spermidine; Sulfinpyrazone; Sulfinpyrazone Glucuronide; Sulfinpyrazone Sulfone; Sulfinpyrazone Sulfone Glucuronide; Sorivudine; Sitagliptin; Sitagliptin M3 (Ether Glucuronide Conjugate Of A Hydroxylated Derivative); Sitagliptin M4 (N-Carbomyl Glucuronide Conjugate); Stachyose; Succinate; Sucrose; N-(2-Methyl-3-Chlorophenyl)-Anthranilic Acid; Taurine; taurocholate; taurochenodeoxycholate; Troglitazone; Troglitazone Glucuronide; L-threonine; thiomethyl-sulphoxide-conjugate-acetaminophen; Thymidine; Tolfenamic Acid; Tolfenamic Acid 1A; Tolfenamic Acid 1B; Tolfenamic Acid 1X; Tolfenamic Acid 2; Tolfenamic Acid 2A; Tolfenamic Acid 3; Tolfenamic Acid 4; N-(2-Hydroxymethyl-3-Chlorophenyl)-Anthranilic Acid; N-(2-Hydroxymethyl-3-Chloro-4-Hydroxyphenyl)-Anthranilic Acid; N-(2-Formyl-3-Chlorophenyl) Anthranilic Acid; N-(2-Methyl-3- Chloro-4-Hydroxyphenyl)-Anthranilic Acid; Tolfenamic Acid M4A; N-(2-Methyl-3-Chloro-5-Hydroxyphenyl)-Anthranilic Acid; Tolfenamic Acid M5A; Tolfenamic Acid M5B; N-(2-Carboxy-3-Chlorophenyl)-Anthranilic Acid; N-(2-Methyl-3-Chloro-4-Metoxyphenyl)-Anthranilic Acid; Telmisartan; Telmisartan Glucuronide; thiomethyl-conjugate-acetaminophen; Tolcapone; Tolcapone N-Acetyl Amino Metabolite; Tolcapone N-Acetyl Amino Glucuronide; Tolcapone Amine Derivative; Tolcapone Amine Glucuronide; Tolcapone 3-Beta-D-Glucuronide; Tempol 1-O-Glucuronide And 4-O-Glucoside; Tempol 4-O-Glucoside; Tempol 4-O-Glucuronide; Tempol Hydroxylamine; L-tryptophan; thiomethyl-sulphoxide-acetaminophen-glucuronide; tetradecanoate (n-C14:0); L-tyrosine; uracil; Uridine; L-valine.

Boundary reactions, extracellular space, both ways: Xanthine; aldehydo-D-xylose; Zinc.